Nucleotide Salvage Pathway in Cystobacter fuscus DSM 2262
Subsystem of EMBL GEMs Cystobacter fuscus DSM 2262, a genome-scale metabolic model of Cystobacter fuscus DSM 2262. It holds 109 reactions and 87 genes.
The model file names no subsystems; reactions are grouped by the subsystem or pathway that their identifiers have in BiGG, VMH, KEGG or MetaCyc, so a group may be only a fragment of its pathway.

1. 2',3'-cyclic-nucleotide phosphodiesterase (UMP) (periplasm) (23PDE2pp), EC 3.1.4.16
   2',3'-Cyclic UMP + H2O => 3'-UMP + H+  (periplasm)
   Genes: WP_081713771.1

2. 3'-nucleotidase (UMP) (periplasm) (3NTD2pp), EC 3.1.3.6
   3'-UMP + H2O => Phosphate + Uridine  (periplasm)
   Genes: WP_081713771.1

3. Adenine deaminase (ADD), EC 3.5.4.2
   Adenine + H+ + H2O => Hypoxanthine + Ammonium  (cytosol)
   Genes: WP_002627221.1 or WP_043428470.1

4. Hypoxanthine dehydrogenase (HXAND), EC 1.17.1.4
   H2O + Hypoxanthine + Nicotinamide adenine dinucleotide => H+ + Nicotinamide adenine dinucleotide - reduced + Xanthine  (cytosol)
   Genes: WP_002623253.1 or WP_002631153.1 or WP_081713695.1 or (WP_002626669.1 and WP_002626671.1)

5. Purine-nucleoside phosphorylase (Xanthosine) (PUNP7), EC 2.4.2.1
   Phosphate + Xanthosine <=> Alpha-D-Ribose 1-phosphate + Xanthine  (cytosol)

6. Purine-nucleoside phosphorylase (Guanosine) (PUNP3), EC 2.4.2.15
   Guanosine + Phosphate <=> Guanine + Alpha-D-Ribose 1-phosphate  (cytosol)

7. Guanine deaminase (GUAD), EC 3.5.4.3
   Guanine + H+ + H2O => Ammonium + Xanthine  (cytosol)
   Genes: WP_002628377.1

8. Xanthine dehydrogenase (XAND), EC 1.17.1.4
   H2O + Nicotinamide adenine dinucleotide + Xanthine => H+ + Nicotinamide adenine dinucleotide - reduced + Urate  (cytosol)
   Genes: WP_002623253.1 or WP_002631153.1 or WP_081713695.1 or (WP_002626669.1 and WP_002626671.1)

9. Xanthine phosphoribosyltransferase (XPPT), EC 2.4.2.8
   5-Phospho-alpha-D-ribose 1-diphosphate + Xanthine => Diphosphate + Xanthosine 5'-phosphate  (cytosol)
   Genes: WP_002628178.1

10. 5'-nucleotidase (XMP) (NTD10), EC 3.1.3.5
   H2O + Xanthosine 5'-phosphate => Phosphate + Xanthosine  (cytosol)
   Genes: WP_002621571.1 or WP_002629330.1 or WP_002632211.1

11. Guanine phosphoribosyltransferase (GUAPRT), EC 2.4.2.8
   Guanine + 5-Phospho-alpha-D-ribose 1-diphosphate => GMP + Diphosphate  (cytosol)
   Genes: WP_002621595.1 or WP_002627413.1 or WP_002628178.1

12. Guanylate kinase (GMP:ATP) (GK1), EC 2.7.4.8
   ATP + GMP <=> ADP + GDP  (cytosol)
   Genes: WP_002627528.1

13. 5'-nucleotidase (GMP) (NTD9), EC 3.1.3.5
   GMP + H2O => Guanosine + Phosphate  (cytosol)
   Genes: WP_002621571.1 or WP_002632211.1

14. Purine-nucleoside phosphorylase (Deoxyguanosine) (PUNP4), EC 2.4.2.4
   Deoxyguanosine + Phosphate <=> 2-Deoxy-D-ribose 1-phosphate + Guanine  (cytosol)

15. Deoxyuridine phosphorylase (DURIPP), EC 2.4.2.4
   Deoxyuridine + Phosphate <=> 2-Deoxy-D-ribose 1-phosphate + Uracil  (cytosol)
   Genes: WP_002631929.1

16. Purine-nucleoside phosphorylase (Deoxyinosine) (PUNP6), EC 2.4.2.4
   Deoxyinosine + Phosphate <=> 2-Deoxy-D-ribose 1-phosphate + Hypoxanthine  (cytosol)

17. Thymidine phosphorylase (TMDPP), EC 2.4.2.4
   Phosphate + Thymidine <=> 2-Deoxy-D-ribose 1-phosphate + Thymine  (cytosol)
   Genes: WP_002631929.1

18. Hypoxanthine phosphoribosyltransferase (Hypoxanthine) (HXPRT), EC 2.4.2.8
   Hypoxanthine + 5-Phospho-alpha-D-ribose 1-diphosphate => IMP + Diphosphate  (cytosol)
   Genes: WP_002627413.1 or WP_002628178.1

19. 5'-nucleotidase (IMP) (NTD11), EC 3.1.3.5
   H2O + IMP => Inosine + Phosphate  (cytosol)
   Genes: WP_002621571.1 or WP_002629330.1 or WP_002632211.1

20. Inosine hydrolase (INSH), EC 3.2.2.8
   H2O + Inosine => Hypoxanthine + D-Ribose  (cytosol)

21. Pyrimidine-nucleoside phosphorylase (uracil) (PYNP2r), EC 2.4.2.3
   Phosphate + Uridine <=> Alpha-D-Ribose 1-phosphate + Uracil  (cytosol)
   Genes: WP_002631929.1

22. Pyrimidine oxygenase (PYROX)
   H+ + Nicotinamide adenine dinucleotide - reduced + O2 + Uracil => Nicotinamide adenine dinucleotide + Ureidoacrylate peracid  (cytosol)

23. Peroxyureidoacrylate hydrolase (URACPAH), EC 3.5.1.110
   H2O + Ureidoacrylate peracid => Carbamate + H+ + Peroxyaminoacrylate  (cytosol)
   Genes: WP_002629457.1

24. Carbamate deaminase (CBMD), EC 4.2.1.104
   Carbamate + 2 H+ => CO2 + Ammonium  (cytosol)
   Genes: none (spontaneous)

25. Peroxyaminoacrylate reductase (POAACR)
   Nicotinamide adenine dinucleotide - reduced + Peroxyaminoacrylate => 3-Aminoacrylate + H2O + Nicotinamide adenine dinucleotide  (cytosol)
   Genes: WP_002632605.1

26. 3-aminoacrylate hydrolase (3AMACHYD), EC 3.5.1.-
   3-Aminoacrylate + H+ + H2O => Malonate semialdehyde + Ammonium  (cytosol)
   Genes: WP_002626862.1 or WP_002631196.1

27. Uracil phosphoribosyltransferase (UPPRT), EC 2.4.2.9
   5-Phospho-alpha-D-ribose 1-diphosphate + Uracil => Diphosphate + UMP  (cytosol)
   Genes: WP_002627414.1 or WP_002628597.1

28. 5'-nucleotidase (UMP) (NTD2), EC 3.1.3.5
   H2O + UMP => Phosphate + Uridine  (cytosol)
   Genes: WP_002621571.1 or WP_002627964.1 or WP_002629330.1 or WP_002632211.1

29. Uridine kinase  ATPUridine (URIK1), EC 2.7.1.48
   ATP + Uridine => ADP + H+ + UMP  (cytosol)
   Genes: WP_002626178.1

30. UMP kinase (UMPK), EC 2.7.4.4
   ATP + UMP <=> ADP + UDP  (cytosol)
   Genes: WP_002621583.1

31. Uridine kinase (GTP:Uridine) (URIK2), EC 2.7.1.48
   GTP + Uridine => GDP + H+ + UMP  (cytosol)
   Genes: WP_002626178.1

32. Adenylate kinase (ADK1), EC 2.7.4.3
   AMP + ATP <=> 2 ADP  (cytosol)
   Genes: WP_002625368.1

33. Adentylate kinase (GTP) (ADK3), EC 2.7.4.4
   AMP + GTP <=> ADP + GDP  (cytosol)
   Genes: WP_002625368.1

34. Adenylate cyclase (ADNCYC), EC 4.6.1.1
   ATP => CAMP + Diphosphate  (cytosol)
   Genes: WP_002625776.1 or WP_002627754.1 or WP_002628947.1 or WP_081713599.1 or WP_081713921.1 or WP_081713975.1

35. 3',5'-cyclic-nucleotide phosphodiesterase (PDE1), EC 3.1.4.53
   CAMP + H2O => AMP + H+  (cytosol)
   Genes: WP_043432865.1

36. ADPribose diphosphatase (ADPRDP), EC 3.6.1.13
   ADPribose + H2O => AMP + 2 H+ + Alpha-D-Ribose 5-phosphate  (cytosol)
   Genes: WP_002621077.1 or WP_002622597.1 or WP_002624617.1 or WP_002626322.1 or WP_002629388.1 or WP_002643426.1 or WP_043430237.1

37. Adenine phosphoribosyltransferase (ADPT), EC 2.4.2.8
   Adenine + 5-Phospho-alpha-D-ribose 1-diphosphate => AMP + Diphosphate  (cytosol)
   Genes: WP_002621595.1

38. Ap4A synthetase (AP4AS), EC 2.7.7
   2 ATP + H+ => P1,P4-Bis(5'-adenosyl) tetraphosphate + Diphosphate  (cytosol)
   Genes: WP_002626956.1

39. Ap4A hydrolase (AP4AH), EC 3.6.1.41
   P1,P4-Bis(5'-adenosyl) tetraphosphate + H2O => 2 ADP + 2 H+  (cytosol)
   Genes: WP_002621476.1 or WP_002631445.1

40. ATP amine hydrolysis (spontaneous) (ATPHs), EC 3.5.4.18
   ATP + H+ + H2O => ITP + Ammonium  (cytosol)
   Genes: none (spontaneous)

41. Adentylate kinase (ITP) (ADK4)
   AMP + ITP <=> ADP + IDP  (cytosol)
   Genes: WP_002625368.1

42. Nucleoside-triphosphatase (ITP) (NTP10), EC 3.6.1.5
   H2O + ITP => H+ + IDP + Phosphate  (cytosol)
   Genes: WP_002621679.1 or WP_002624575.1 or WP_002630166.1

43. Nucleoside triphosphate pyrophosphorylase (itp) (NTPP9), EC 3.6.1.8
   H2O + ITP => H+ + IMP + Diphosphate  (cytosol)
   Genes: WP_002624891.1

44. Cytosine deaminase (CSND), EC 3.5.4.1
   Cytosine + H+ + H2O => Ammonium + Uracil  (cytosol)
   Genes: WP_043430308.1

45. Cytidylate kinase (CMP) (CYTK1), EC 2.7.4.25
   ATP + CMP <=> ADP + CDP  (cytosol)
   Genes: WP_002623750.1

46. Nucleoside-diphosphate kinase (ATP:CDP) (NDPK3), EC 2.7.4.6
   ATP + CDP <=> ADP + CTP  (cytosol)
   Genes: WP_002625306.1

47. Nucleoside-triphosphatase (CTP) (NTP5), EC 3.6.1.5
   CTP + H2O => CDP + H+ + Phosphate  (cytosol)
   Genes: WP_002621679.1 or WP_002630166.1

48. Pyruvate kinase(4) (PYK4), EC 2.7.1.40
   CDP + H+ + Phosphoenolpyruvate => CTP + Pyruvate  (cytosol)
   Genes: WP_020917756.1

49. Nucleoside triphosphate pyrophosphorylase (ctp) (NTPP4), EC 3.6.1.8
   CTP + H2O => CMP + H+ + Diphosphate  (cytosol)
   Genes: WP_002627564.1 or WP_002631755.1 or WP_043430237.1 or WP_081714092.1

50. Ribonucleoside-triphosphate reductase (CTP) (flavodoxin) (RNTR3c)
   CTP + Flavodoxin (reduced) - obsolete => DCTP + H2O + Flavodoxin (oxidized) - obsolete  (cytosol)

51. Nucleoside-diphosphate kinase (ATP:dCDP) (NDPK7), EC 2.7.4.6
   ATP + DCDP <=> ADP + DCTP  (cytosol)
   Genes: WP_002625306.1

52. Nucleoside triphosphate pyrophosphorylase (dctp) (NTPP3), EC 3.6.1.65
   DCTP + H2O => DCMP + H+ + Diphosphate  (cytosol)
   Genes: WP_002627564.1 or WP_002631755.1 or WP_043430237.1 or WP_081714092.1

53. Cytidylate kinase (dCMP) (CYTK2), EC 2.7.4.25
   ATP + DCMP <=> ADP + DCDP  (cytosol)
   Genes: WP_002623750.1

54. 5'-nucleotidase (dCMP) (NTD3), EC 3.1.3.89
   DCMP + H2O => Deoxycytidine + Phosphate  (cytosol)
   Genes: WP_002629330.1 or WP_002632211.1

55. Deoxycytidine deaminase (DCYTD), EC 3.5.4.5
   Deoxycytidine + H+ + H2O => Deoxyuridine + Ammonium  (cytosol)
   Genes: WP_002631931.1

56. Deoxyuridine kinase (ATP:Deoxyuridine) (DURIK1), EC 2.7.1.21
   ATP + Deoxyuridine => ADP + DUMP + H+  (cytosol)
   Genes: WP_002627415.1

57. 5'-nucleotidase (dUMP) (NTD1), EC 3.1.3.89
   DUMP + H2O => Deoxyuridine + Phosphate  (cytosol)
   Genes: WP_002627964.1 or WP_002629330.1 or WP_002632211.1

58. Thymidylate synthase (TMDS), EC 2.1.1.45
   DUMP + 5,10-Methylenetetrahydrofolate => 7,8-Dihydrofolate + DTMP  (cytosol)
   Genes: WP_002623172.1 or WP_002626448.1

59. DTMP kinase (DTMPK), EC 2.7.4.9
   ATP + DTMP <=> ADP + DTDP  (cytosol)
   Genes: WP_002624656.1 or WP_002627097.1

60. Nucleoside-diphosphate kinase (ATP:dTDP) (NDPK4), EC 2.7.4.6
   ATP + DTDP <=> ADP + DTTP  (cytosol)
   Genes: WP_002625306.1

61. Nucleoside triphosphate pyrophosphorylase (dttp) (NTPP7), EC 3.6.1.19
   DTTP + H2O => DTMP + H+ + Diphosphate  (cytosol)
   Genes: WP_002627564.1

62. 5'-nucleotidase (dTMP) (NTD5), EC 3.1.3.89
   DTMP + H2O => Phosphate + Thymidine  (cytosol)
   Genes: WP_002627964.1 or WP_002629330.1 or WP_002632211.1

63. Thymidine kinase (ATP:thymidine) (TMDK1), EC 2.7.1.21
   ATP + Thymidine => ADP + DTMP + H+  (cytosol)
   Genes: WP_002627415.1

64. Ribonucleoside-diphosphate reductase (CDP) (RNDR3), EC 1.17.4.1
   CDP + Reduced thioredoxin => DCDP + H2O + Oxidized thioredoxin  (cytosol)
   Genes: WP_002624075.1 or WP_002629333.1 or WP_002629378.1 or (WP_002630047.1 and WP_051256191.1)

65. Diguanylate cyclase (DGUNC)
   2 GTP => 2 Diphosphate + Cyclic diguanosine monophosphate  (cytosol)
   Genes: WP_002620912.1 or WP_002621503.1 or WP_002621945.1 or WP_002624365.1 or WP_002625117.1 or WP_002625339.1 or WP_002626507.1 or WP_002629222.1 or WP_002629853.1 or WP_002630234.1 or WP_043433684.1

66. GTP diphosphohydrolase (GTPH1), EC 3.6.1.5
   GTP + 2 H2O => GMP + 2 H+ + 2 Phosphate  (cytosol)
   Genes: WP_002629593.1

67. GTP amine hydrolysis (spontaneous) (GTPHs)
   GTP + H+ + H2O => Ammonium + XTP  (cytosol)
   Genes: none (spontaneous)

68. Nucleoside triphosphate pyrophosphorylase (xtp) (NTPP11), EC 3.6.1.66
   H2O + XTP => H+ + Diphosphate + Xanthosine 5'-phosphate  (cytosol)
   Genes: WP_002624891.1

69. Linear diguanylate phosphodiesterase (LDGUNPD)
   H2O + 5-Phosphoguanylyl(3->5)guanosine => 2 GMP + H+  (cytosol)

70. Nucleoside-diphosphate kinase (ATP:GDP) (NDPK1), EC 2.7.4.6
   ATP + GDP <=> ADP + GTP  (cytosol)
   Genes: WP_002625306.1

71. Nucleoside-diphosphate kinase (ATP:UDP) (NDPK2), EC 2.7.4.6
   ATP + UDP <=> ADP + UTP  (cytosol)
   Genes: WP_002625306.1

72. Nucleoside triphosphate pyrophosphorylase (utp) (NTPP8), EC 3.6.1.8
   H2O + UTP => H+ + Diphosphate + UMP  (cytosol)
   Genes: WP_002627564.1

73. Nicotinate-nucleotide adenylyltransferase (NNATr), EC 2.7.7.18
   ATP + H+ + Nicotinate D-ribonucleotide <=> Deamino-NAD+ + Diphosphate  (cytosol)
   Genes: WP_081713705.1

74. 5'-nucleotidase (XMP) (NTD10pp), EC 3.1.3.5
   H2O + Xanthosine 5'-phosphate => Phosphate + Xanthosine  (periplasm)
   Genes: WP_002622692.1 or WP_002631513.1 or WP_002632211.1

75. 5'-nucleotidase (IMP) (NTD11pp), EC 3.1.3.5
   H2O + IMP => Inosine + Phosphate  (periplasm)
   Genes: WP_002622692.1 or WP_002631513.1 or WP_002632211.1

76. 5'-nucleotidase (UMP) (NTD2pp), EC 3.1.3.5
   H2O + UMP => Phosphate + Uridine  (periplasm)
   Genes: WP_002622692.1 or WP_002631513.1 or WP_002632211.1

77. 5'-nucleotidase (dCMP) (NTD3pp), EC 3.1.3.89
   DCMP + H2O => Deoxycytidine + Phosphate  (periplasm)
   Genes: WP_002622692.1 or WP_002631513.1 or WP_002632211.1

78. 5'-nucleotidase (CMP) (NTD4), EC 3.1.3.91
   CMP + H2O => Cytidine + Phosphate  (cytosol)
   Genes: WP_002621571.1 or WP_002629330.1 or WP_002632211.1

79. Cytidine deaminase (CYTD), EC 3.5.4.5
   Cytidine + H+ + H2O => Ammonium + Uridine  (cytosol)
   Genes: WP_002631931.1

80. ATP:cytidine 5'-phosphotransferase (CYTDK1), EC 2.7.1.48
   ATP + Cytidine => ADP + CMP + H+  (cytosol)
   Genes: WP_002626178.1

81. Cytidine kinase (GTP) (CYTDK2), EC 2.7.1.48
   Cytidine + GTP => CMP + GDP + H+  (cytosol)
   Genes: WP_002626178.1

82. 5'-nucleotidase (dTMP) (NTD5pp), EC 3.1.3.89
   DTMP + H2O => Phosphate + Thymidine  (periplasm)
   Genes: WP_002622692.1 or WP_002631513.1 or WP_002632211.1

83. 5'-nucleotidase (dAMP) (NTD6pp), EC 3.1.3.89
   DAMP + H2O => Deoxyadenosine + Phosphate  (periplasm)
   Genes: WP_002622692.1 or WP_002631513.1 or WP_002632211.1

84. 5'-nucleotidase (AMP) (NTD7), EC 3.1.3.5
   AMP + H2O => Adenosine + Phosphate  (cytosol)
   Genes: WP_002621571.1 or WP_002629330.1 or WP_002632211.1

85. Adenosine deaminase (ADA), EC 3.5.4.4
   Adenosine + H+ + H2O => Inosine + Ammonium  (cytosol)
   Genes: WP_002627201.1 or WP_002629086.1

86. Adenosine kinase (ADNK1), EC 2.7.1.74
   Adenosine + ATP => ADP + AMP + H+  (cytosol)
   Genes: WP_002620990.1 or WP_002625355.1 or WP_002625368.1

87. 5'-nucleotidase (dGMP) (NTD8pp), EC 3.1.3.89
   DGMP + H2O => Deoxyguanosine + Phosphate  (periplasm)
   Genes: WP_002622692.1 or WP_002631513.1 or WP_002632211.1

88. Nucleoside-triphosphatase (GTP) (NTP3), EC 3.6.5.6
   GTP + H2O => GDP + H+ + Phosphate  (cytosol)
   Genes: WP_002621679.1 or WP_002630166.1

89. Nucleoside triphosphate pyrophosphorylase (gtp) (NTPP2), EC 3.6.1.8
   GTP + H2O => GMP + H+ + Diphosphate  (cytosol)
   Genes: WP_002627564.1

90. Nucleoside triphosphate pyrophosphorylase (atp) (NTPP6), EC 3.6.1.8
   ATP + H2O => AMP + H+ + Diphosphate  (cytosol)
   Genes: WP_002627564.1

91. Pyruvate kinase(2) (PYK2), EC 2.7.1.40
   H+ + Phosphoenolpyruvate + UDP => Pyruvate + UTP  (cytosol)
   Genes: WP_020917756.1

92. Pyruvate kinase(3) (PYK3), EC 2.7.1.40
   GDP + H+ + Phosphoenolpyruvate => GTP + Pyruvate  (cytosol)
   Genes: WP_020917756.1

93. Ribonucleoside-diphosphate reductase (ADP) (RNDR1), EC 1.17.4.1
   ADP + Reduced thioredoxin => DADP + H2O + Oxidized thioredoxin  (cytosol)
   Genes: WP_002624075.1 or WP_002629333.1 or WP_002629378.1 or (WP_002630047.1 and WP_051256191.1)

94. Deoxyadenylate kinase (DADK), EC 2.7.4.3
   ATP + DAMP <=> ADP + DADP  (cytosol)
   Genes: WP_002625368.1 or WP_043434476.1

95. Nucleoside-diphosphate kinase (ATP:dADP) (NDPK8), EC 2.7.4.6
   ATP + DADP <=> ADP + DATP  (cytosol)
   Genes: WP_002625306.1

96. DATP amine hydrolysis (spontaneous) (DATPHs)
   DATP + H+ + H2O => DITP + Ammonium  (cytosol)
   Genes: none (spontaneous)

97. Nucleoside triphosphate pyrophosphorylase (ditp) (NTPP10), EC 3.6.1.66
   DITP + H2O => DIMP + H+ + Diphosphate  (cytosol)
   Genes: WP_002624891.1

98. 5'-nucleotidase (dIMP) (NTD12)
   DIMP + H2O => Deoxyinosine + Phosphate  (cytosol)

99. Nucleoside triphosphate pyrophosphorylase (datp) (NTPP5), EC 3.6.1.19
   DATP + H2O => DAMP + H+ + Diphosphate  (cytosol)
   Genes: WP_002627564.1

100. 5'-nucleotidase (dAMP) (NTD6), EC 3.1.3.89
   DAMP + H2O => Deoxyadenosine + Phosphate  (cytosol)
   Genes: WP_002629330.1 or WP_002632211.1

101. Deoxyadenosine deaminase (DADA), EC 3.5.4.4
   Deoxyadenosine + H+ + H2O => Deoxyinosine + Ammonium  (cytosol)
   Genes: WP_002627201.1 or WP_002629086.1

102. Ribonucleoside-diphosphate reductase (GDP) (RNDR2), EC 1.17.4.1
   GDP + Reduced thioredoxin => DGDP + H2O + Oxidized thioredoxin  (cytosol)
   Genes: WP_002624075.1 or WP_002629333.1 or WP_002629378.1 or (WP_002630047.1 and WP_051256191.1)

103. Deoxyguanylate kinase (dGMP:ATP) (DGK1), EC 2.7.4.8
   ATP + DGMP <=> ADP + DGDP  (cytosol)
   Genes: WP_002627528.1

104. Nucleoside-diphosphate kinase (ATP:dGDP) (NDPK5), EC 2.7.4.6
   ATP + DGDP <=> ADP + DGTP  (cytosol)
   Genes: WP_002625306.1

105. Nucleoside triphosphate pyrophosphorylase (dgtp) (NTPP1), EC 3.6.1.19
   DGTP + H2O => DGMP + H+ + Diphosphate  (cytosol)
   Genes: WP_002627564.1

106. 5'-nucleotidase (dGMP) (NTD8), EC 3.1.3.89
   DGMP + H2O => Deoxyguanosine + Phosphate  (cytosol)
   Genes: WP_002629330.1 or WP_002632211.1

107. Ribonucleoside-diphosphate reductase (UDP) (RNDR4), EC 1.17.4.1
   Reduced thioredoxin + UDP => DUDP + H2O + Oxidized thioredoxin  (cytosol)
   Genes: WP_002624075.1 or WP_002629333.1 or WP_002629378.1 or (WP_002630047.1 and WP_051256191.1)

108. Nucleoside-diphosphate kinase (ATP:dUDP) (NDPK6), EC 2.7.4.6
   ATP + DUDP <=> ADP + DUTP  (cytosol)
   Genes: WP_002625306.1

109. DUTP diphosphatase (DUTPDP), EC 3.6.1.23
   DUTP + H2O => DUMP + H+ + Diphosphate  (cytosol)
   Genes: WP_020917949.1

Genes: WP_081713771.1, WP_002626862.1, WP_002631196.1, WP_002627201.1, WP_002629086.1, WP_002627221.1, WP_043428470.1, WP_002625368.1, WP_002625776.1, WP_002627754.1, WP_002628947.1, WP_081713599.1, WP_081713921.1, WP_081713975.1, WP_002620990.1, WP_002625355.1, WP_002621077.1, WP_002622597.1, WP_002624617.1, WP_002626322.1, WP_002629388.1, WP_002643426.1, WP_043430237.1, WP_002621595.1, WP_002621476.1, WP_002631445.1, WP_002626956.1, WP_043430308.1, WP_002631931.1, WP_002626178.1, WP_002623750.1, WP_043434476.1, WP_002627528.1, WP_002620912.1, WP_002621503.1, WP_002621945.1, WP_002624365.1, WP_002625117.1, WP_002625339.1, WP_002626507.1, WP_002629222.1, WP_002629853.1, WP_002630234.1, WP_043433684.1, WP_002624656.1, WP_002627097.1, WP_002627415.1, WP_002631929.1, WP_020917949.1, WP_002629593.1, WP_002628377.1, WP_002627413.1, WP_002628178.1, WP_002623253.1, WP_002631153.1, WP_081713695.1, WP_002626669.1, WP_002626671.1, WP_002625306.1, WP_081713705.1, WP_002627964.1, WP_002629330.1, WP_002632211.1, WP_002621571.1, WP_002622692.1, WP_002631513.1, WP_002621679.1, WP_002624575.1, WP_002630166.1, WP_002627564.1, WP_002624891.1, WP_002631755.1, WP_081714092.1, WP_043432865.1, WP_002632605.1, WP_020917756.1, WP_002624075.1, WP_002629333.1, WP_002629378.1, WP_002630047.1, WP_051256191.1, WP_002623172.1, WP_002626448.1, WP_002621583.1, WP_002627414.1, WP_002628597.1, WP_002629457.1